Generation of superoxide radicals

Organism: Papaver somniferum
Source: Plant Reactome R-PSO-9607185

Inferred computationally, by protein orthology, from the curated rice pathway; names of forms and residue numbers follow that pathway's proteins.

Parent pathway: Reactive oxygen species (ROS) homeostasis

Steps (the source gives no order):

Step 1. RBOH generate superoxide from oxygen in plastid
NADPH [plastid stroma] + 2 O2 [plastid] -> H+ [plastid stroma] + NADP+ [plastid stroma] + 2 O2.- [chloroplast]
Enzyme or catalyst: RBOH / NADPH oxidase [chloroplast thylakoid membrane], superoxide-generating NAD(P)H oxidase activity (EC 1.6.3)
Where:
  O2.- = superoxide
  RBOH / NADPH oxidase = any of RBOHE, RBOHF
Leads on, in another pathway, to: Superoxide dismutase plastid (in Removal of superoxide radicals)

Step 2. RBOHs generate superoxide from oxygen during respiration in the mitochondria
NADPH + 2 O2 -> H+ + NADP+ + 2 O2.-
Takes place in: mitochondrial matrix
Enzyme or catalyst: LOC113358391 [mitochondrion], superoxide-generating NAD(P)H oxidase activity (EC 1.6.3)
Leads on, in another pathway, to: Superoxide dismutase mt (in Removal of superoxide radicals)

Genes (1): LOC113358391
Oryza sativa Japonica Group genes: RBOHE, RBOHF